Protoheme biosynthesis in Segniliparus rotundus DSM 44985

Class: Porphyrin-containing compound metabolism. Proteins placed by automatic annotation (unreviewed entries).

Member: coproporphyrinogen III oxidase (coproporphyrin-forming) (EC 1.3.3.15). Genes: Srot_1918 (D6Z8U6)
  coproporphyrinogen III + 3 O2 = coproporphyrin III + 3 H2O2 [RHEA:43436]
Member: coproporphyrin ferrochelatase (EC 4.99.1.9). Genes: cpfC (Srot_2522, D6ZBK7)
  Fe-coproporphyrin III + 2 H(+) = coproporphyrin III + Fe(2+) [RHEA:49572]
